Pathway: Peroxisome - Sinomonas puerhi
KEGG pathway spue04146
Organism: Sinomonas puerhi (Prokaryotes > Bacteria > Actinomycetota > Sinomonas)
Derived from the reference map by orthology, which does not show that the pathway is active here.
Class: Cellular Processes > Transport and catabolism

## Genes
* AB5L97_04005: CaiB/BaiF CoA transferase family protein [K01796; EC 5.1.99.4]
* AB5L97_09380: acyl-CoA dehydrogenase [K00232; EC 1.3.3.6]
* AB5L97_05680: long-chain fatty acid--CoA ligase [K01897; EC 6.2.1.3]
* AB5L97_06405: long-chain fatty acid--CoA ligase [K01897; EC 6.2.1.3]
* AB5L97_08145: long-chain fatty acid--CoA ligase [K01897; EC 6.2.1.3]
* nudC (AB5L97_12465): (GenBank) NAD(+) diphosphatase [K03426; EC 3.6.1.22]
* AB5L97_18030: alanine--glyoxylate aminotransferase family protein [K00830; EC 2.6.1.44, 2.6.1.45, 2.6.1.51]
* AB5L97_05910: NADP-dependent isocitrate dehydrogenase [K00031; EC 1.1.1.42]
* AB5L97_14500: catalase [K03781; EC 1.11.1.6]
* AB5L97_09100: superoxide dismutase [K04564; EC 1.15.1.1]
* AB5L97_02395
